UDP-alpha-D-xylose biosynthesis in Ichthyenterobacterium magnum

Class: Nucleotide-sugar biosynthesis. Proteins placed by automatic annotation (unreviewed entries).

Other members. Genes: BXY80_0937 (A0A420DX71)
